Pathway: Cysteine and methionine metabolism - Neodiprion fabricii
KEGG pathway nfb00270
Organism: Neodiprion fabricii (Eukaryotes > Animals > Insects > Hymenoptera)
Projected from a reference pathway through KEGG orthologs, so not all of it need apply to this organism.
Class: Metabolism > Amino acid metabolism

Cysteine and methionine are sulfur-containing amino acids. Cysteine is synthesized from serine through different pathways in different organism groups. In bacteria and plants, cysteine is converted from serine (via acetylserine) by transfer of hydrogen sulfide. In animals, methionine-derived homocysteine is used as sulfur source and its condensation product with serine (cystathionine) is converted to cysteine. Cysteine is metabolized to pyruvate in multiple routes. Methionine is an essential amino acid, which animals cannot synthesize. In bacteria and plants, methionine is synthesized from aspartate. S-Adenosylmethionine (SAM), synthesized from methionine and ATP, is a methyl group donor in many important transfer reactions including DNA methylation for regulation of gene expression. SAM may also be used to regenerate methionine in the methionine salvage pathway.

[Methionine degradation (module M00035, complete in this genome)]
Step 1: L-Methionine => S-Adenosyl-L-methionine. Orthophosphate + Diphosphate + S-Adenosyl-L-methionine <=> ATP + L-Methionine + H2O (R00177, EC 2.5.1.6). Catalysed by S-adenosylmethionine synthetase: Sam-S (124178063).
Step 2: S-Adenosyl-L-methionine => S-Adenosyl-L-homocysteine. S-Adenosyl-L-methionine + DNA cytosine <=> S-Adenosyl-L-homocysteine + 5-Methylcytosine in DNA (R04858, EC 2.1.1.37). Catalysed by DNA (cytosine-5)-methyltransferase 1: 124182620.
Step 3: S-Adenosyl-L-homocysteine => L-Homocysteine. S-Adenosyl-L-homocysteine + H2O <=> Adenosine + L-Homocysteine (R00192, EC 3.13.2.1). Catalysed by adenosylhomocysteinase: Ahcy (124182632), 124182863.
Step 4: L-Serine + L-Homocysteine => L-Cystathionine. L-Serine + L-Homocysteine <=> L-Cystathionine + H2O (R01290, EC 4.2.1.22). Catalysed by cystathionine beta-synthase: Cbs (124175217).

[Methionine salvage pathway (module M00034, partly present)]
Step 1: L-Methionine => S-Adenosyl-L-methionine. Reaction R00177 (Sam-S), as in step 1 of module M00035.
Step 2: S-Adenosyl-L-methionine => S-Adenosylmethioninamine. S-Adenosyl-L-methionine + H+ <=> S-Adenosylmethioninamine + CO2 (R00178, EC 4.1.1.50). Catalysed by S-adenosylmethionine decarboxylase: SamDC (124178039).
Step 3: S-Adenosylmethioninamine => 5'-Methylthioadenosine. S-Adenosylmethioninamine + Putrescine <=> 5'-Methylthioadenosine + Spermidine (R01920, EC 2.5.1.16). Catalysed by spermidine synthase: SpdS (124181674).
Step 4: 5'-Methylthioadenosine => 5-Methylthio-D-ribose. Reaction R01401. No gene is listed for this step.
Step 5: 5-Methylthio-D-ribose => S-Methyl-5-thio-D-ribose 1-phosphate. Reaction R04143. No gene is listed for this step.
- Alternative to steps 4-5: 5'-Methylthioadenosine => S-Methyl-5-thio-D-ribose 1-phosphate. 5'-Methylthioadenosine + Orthophosphate <=> Adenine + S-Methyl-5-thio-D-ribose 1-phosphate (R01402, EC 2.4.2.28). Catalysed by 5'-methylthioadenosine phosphorylase: 124174505.
Step 6: S-Methyl-5-thio-D-ribose 1-phosphate <=> S-Methyl-5-thio-D-ribulose 1-phosphate (R04420, EC 5.3.1.23). Catalysed by methylthioribose-1-phosphate isomerase: 124177549.
Step 7: S-Methyl-5-thio-D-ribulose 1-phosphate => 2,3-Diketo-5-methylthiopentyl-1-phosphate. S-Methyl-5-thio-D-ribulose 1-phosphate <=> 2,3-Diketo-5-methylthiopentyl-1-phosphate + H2O (R07392, EC 4.2.1.109). Catalysed by methylthioribulose-1-phosphate dehydratase: 124187196.
Step 8: 2,3-Diketo-5-methylthiopentyl-1-phosphate => 2-Hydroxy-3-keto-5-methylthiopentenyl-1-phosphate. Reaction R07393. No gene is listed for this step.
Step 9: 2-Hydroxy-3-keto-5-methylthiopentenyl-1-phosphate => 1,2-Dihydroxy-5-(methylthio)pent-1-en-3-one. Reaction R07394. No gene is listed for this step.
Step 10: 1,2-Dihydroxy-5-(methylthio)pent-1-en-3-one => 4-Methylthio-2-oxobutanoic acid. 1,2-Dihydroxy-5-(methylthio)pent-1-en-3-one + Oxygen <=> 4-Methylthio-2-oxobutanoic acid + Formate (R07364, EC 1.13.11.54). Catalysed by 1,2-dihydroxy-3-keto-5-methylthiopentene dioxygenase: Adi1 (124176881).
Step 11: 4-Methylthio-2-oxobutanoic acid => L-Methionine. 4-Methylthio-2-oxobutanoic acid + L-Glutamate <=> L-Methionine + 2-Oxoglutarate (R07396, EC 2.6.1.5). Catalysed by tyrosine aminotransferase: Tat (124175530).

[Further reactions]
- L-Cystathionine => L-Homocysteine. L-Cystathionine + H2O <=> L-Homocysteine + Ammonia + Pyruvate (R01286, EC 4.4.1.13). Catalysed by kynurenine---oxoglutarate transaminase / cysteine-S-conjugate beta-lyase / glutamine---phenylpyruvate transaminase: Kyat (124178162).
- L-Cystathionine <=> L-Cysteine. L-Cystathionine + H2O <=> L-Cysteine + Ammonia + 2-Oxobutanoate (R01001, EC 4.4.1.1). Catalysed by cystathionine gamma-lyase: Cth (124181019).
- S-Adenosyl-L-methionine => S-Adenosyl-L-homocysteine. S-Adenosyl-L-methionine + Glycine <=> S-Adenosyl-L-homocysteine + Sarcosine (R00367, EC 2.1.1.20). Catalysed by glycine N-methyltransferase: Gnmt (124184869).
- S-Adenosylmethioninamine => 5'-Methylthioadenosine. S-Adenosylmethioninamine + Spermidine <=> 5'-Methylthioadenosine + Spermine (R02869, EC 2.5.1.22). Catalysed by spermine synthase: Sms (124180359).
- 1,2-Dihydroxy-5-(methylthio)pent-1-en-3-one => 3-(Methylthio)propanoate. 1,2-Dihydroxy-5-(methylthio)pent-1-en-3-one + Oxygen <=> 3-(Methylthio)propanoate + Formate + CO (R07363, EC 1.13.11.53). Catalysed by 1,2-dihydroxy-3-keto-5-methylthiopentene dioxygenase: Adi1.
- L-Homocysteine => L-Methionine. S-Methyl-L-methionine + L-Homocysteine <=> 2 L-Methionine (R11063, EC 2.1.1.10). Catalysed by homocysteine S-methyltransferase: 124185788.
- 2-Oxobutanoate <=> (S)-2-Aminobutanoate. (S)-2-Aminobutanoate + 2-Oxoglutarate <=> 2-Oxobutanoate + L-Glutamate (R10991, EC 2.6.1.42). Catalysed by branched-chain amino acid aminotransferase: Bcat (124185330).
- (S)-2-Aminobutanoate => gamma-L-Glutamyl-L-2-aminobutyrate. ATP + L-Glutamate + (S)-2-Aminobutanoate <=> ADP + Orthophosphate + gamma-L-Glutamyl-L-2-aminobutyrate (R10993, EC 6.3.2.2). Catalysed by glutamate---cysteine ligase catalytic subunit: Gclc (124179984); glutamate---cysteine ligase regulatory subunit: Gclm (124179197).
- gamma-L-Glutamyl-L-2-aminobutyrate => Ophthalmate. ATP + gamma-L-Glutamyl-L-2-aminobutyrate + Glycine <=> ADP + Orthophosphate + Ophthalmate (R10994, EC 6.3.2.3). Catalysed by glutathione synthase: 124174894, 124178519.
- 2-Oxobutanoate <=> (S)-2-Aminobutanoate. L-Alanine + 2-Oxobutanoate <=> Pyruvate + (S)-2-Aminobutanoate (R10992, EC 2.6.1.44). Catalysed by alanine-glyoxylate transaminase / (R)-3-amino-2-methylpropionate-pyruvate transaminase: 124175554.
- L-Cysteine <=> Pyruvate. L-Cysteine + H2O <=> Hydrogen sulfide + Pyruvate + Ammonia (R00782, EC 4.4.1.1, 4.4.1.13). Catalysed by kynurenine---oxoglutarate transaminase / cysteine-S-conjugate beta-lyase / glutamine---phenylpyruvate transaminase: Kyat; cystathionine gamma-lyase: Cth.
- L-Cysteine => 3-Sulfino-L-alanine. L-Cysteine + Oxygen <=> 3-Sulfino-L-alanine (R00893, EC 1.13.11.20). Catalysed by cysteine dioxygenase: 124176658.
- 3-Sulfino-L-alanine => 3-Sulfinylpyruvate. 3-Sulfino-L-alanine + 2-Oxoglutarate <=> 3-Sulfinylpyruvate + L-Glutamate (R02619, EC 2.6.1.1). Catalysed by aspartate aminotransferase, cytoplasmic: Got1 (124180979); aspartate aminotransferase, mitochondrial: Got2 (124175266), 124182435, 124182436.
- Mercaptopyruvate => 3-Mercaptolactate. 3-Mercaptolactate + NAD+ <=> Mercaptopyruvate + NADH + H+ (R03104, EC 1.1.1.27). Catalysed by L-lactate dehydrogenase: 124175526, 124176307, 124176310, 124176919.
- L-Cysteine <=> Mercaptopyruvate. L-Cysteine + 2-Oxoglutarate <=> Mercaptopyruvate + Glutamate (R00896, EC 2.6.1.1). Catalysed by aspartate aminotransferase, cytoplasmic: Got1; aspartate aminotransferase, mitochondrial: Got2, 124182435, 124182436.
- L-Cysteate <=> 3-Sulfopyruvate. L-Cysteate + 2-Oxoglutarate <=> 3-Sulfopyruvate + L-Glutamate (R02433, EC 2.6.1.1). Catalysed by aspartate aminotransferase, cytoplasmic: Got1; aspartate aminotransferase, mitochondrial: Got2, 124182435, 124182436.
- L-Cystine => Thiocysteine. L-Cystine + H2O <=> Pyruvate + Ammonia + Thiocysteine (R02408, EC 4.4.1.1, 4.4.1.13). Catalysed by kynurenine---oxoglutarate transaminase / cysteine-S-conjugate beta-lyase / glutamine---phenylpyruvate transaminase: Kyat; cystathionine gamma-lyase: Cth.
- O-Phospho-L-serine <=> 3-Phosphonooxypyruvate. O-Phospho-L-serine + 2-Oxoglutarate <=> 3-Phosphonooxypyruvate + L-Glutamate (R04173, EC 2.6.1.52). Catalysed by phosphoserine aminotransferase: 124185596.
- 3-Phosphonooxypyruvate <=> 3-Phospho-D-glycerate. 3-Phospho-D-glycerate + NAD+ <=> 3-Phosphonooxypyruvate + NADH + H+ (R01513, EC 1.1.1.95). Catalysed by D-3-phosphoglycerate dehydrogenase / 2-oxoglutarate reductase: 124181121.
- (2R)-3-Sulfolactate <=> 3-Sulfopyruvate. (2R)-3-Sulfolactate + NAD+ <=> 3-Sulfopyruvate + NADH + H+ (R07136, EC 1.1.1.37). Catalysed by malate dehydrogenase: Mdh1 (124177461); malate dehydrogenase: 124175651, Mdh2 (124177523), 124178852.

[Compounds on the reference map, across all species]
S-Adenosyl-L-methionine; S-Adenosyl-L-homocysteine; Pyruvate; L-Alanine; L-Aspartate; Glutathione; Sulfate; L-Serine; L-Methionine; Sulfite; L-Cysteine; 2-Oxobutanoate; L-Homocysteine; 5'-Methylthioadenosine; 3-Phospho-D-glycerate; L-Homoserine; Hydrogen sulfide; Methanethiol; L-Aspartate 4-semialdehyde; L-Cystine; L-Cysteate; 3-Sulfino-L-alanine; D-Cysteine; Mercaptopyruvate; O-Acetyl-L-serine; O-Phospho-L-serine; O-Acetyl-L-homoserine; O-Succinyl-L-homoserine; S-Adenosylmethioninamine; 4-Methylthio-2-oxobutanoic acid; 1-Aminocyclopropane-1-carboxylate; L-Homocystine; Thiocysteine; Dehydroalanine; L-Cystathionine; (S)-2-Aminobutanoate; L-Methionine S-oxide; 4-Phospho-L-aspartate; 5-Methylthio-D-ribose; N-Formylmethionine; 3-Phosphonooxypyruvate; S-Inosyl-L-homocysteine; S-Ribosyl-L-homocysteine; S-Methyl-5-thio-D-ribose 1-phosphate; S-Methyl-5-thio-D-ribulose 1-phosphate; Nicotianamine; Aminoacyl-L-methionine; S-Glutathionyl-L-cysteine; 3-Sulfinylpyruvate; 3-Sulfopyruvate; 3-Mercaptolactate; S-Sulfo-L-cysteine; Ethylene; 3-(Methylthio)propanoate; Sulfur dioxide; 1-Deoxy-D-xylulose 5-phosphate; HSO3-; (S)-3-Sulfolactate; (2R)-3-Sulfolactate; 1,2-Dihydroxy-5-(methylthio)pent-1-en-3-one; 2,3-Diketo-5-methylthiopentyl-1-phosphate; 2-Hydroxy-3-keto-5-methylthiopentenyl-1-phosphate; N-Acyl-L-homoserine lactone; 5'-S-Methyl-5'-thioinosine; gamma-L-Glutamyl-L-2-aminobutyrate; Ophthalmate; S-Methyl-1-thio-D-xylulose 5-phosphate

[Modules complete in this genome]
- Methionine degradation (M00035)
- Cysteine biosynthesis, homocysteine + serine => cysteine (M00338)

[Related pathways]
- Glycolysis / Gluconeogenesis; Alanine, aspartate and glutamate metabolism; Glycine, serine and threonine metabolism; Valine, leucine and isoleucine biosynthesis; Taurine and hypotaurine metabolism; Glutathione metabolism; Pyruvate metabolism; Propanoate metabolism; Pantothenate and CoA biosynthesis; Terpenoid backbone biosynthesis; Sulfur metabolism
